A KEGG organism pathway
Organism: Devosia sp. H5989 (Prokaryotes > Bacteria > Alphaproteobacteria > Devosia)
Projected from a reference pathway through KEGG orthologs, so not all of it need apply to this organism.

[Reaction sequence 1]
1. D-Fructose 6-phosphate => D-Glucosamine 6-phosphate. L-Glutamine + D-Fructose 6-phosphate <=> L-Glutamate + D-Glucosamine 6-phosphate (R00768, EC 2.6.1.16). Catalysed by glutamine---fructose-6-phosphate transaminase (isomerizing): XM25_06815, XM25_05405.
2. D-Glucosamine 6-phosphate <=> alpha-D-Glucosamine 1-phosphate. alpha-D-Glucosamine 1-phosphate <=> D-Glucosamine 6-phosphate (R02060, EC 5.4.2.10). Catalysed by phosphoglucosamine mutase: glmM (XM25_14210).
3. alpha-D-Glucosamine 1-phosphate => N-Acetyl-alpha-D-glucosamine 1-phosphate. Acetyl-CoA + alpha-D-Glucosamine 1-phosphate <=> CoA + N-Acetyl-alpha-D-glucosamine 1-phosphate (R05332, EC 2.3.1.157). Catalysed by bifunctional UDP-N-acetylglucosamine pyrophosphorylase / glucosamine-1-phosphate N-acetyltransferase: glmU (XM25_06820).
4. N-Acetyl-alpha-D-glucosamine 1-phosphate => UDP-N-acetyl-alpha-D-glucosamine. UTP + N-Acetyl-alpha-D-glucosamine 1-phosphate <=> Diphosphate + UDP-N-acetyl-alpha-D-glucosamine (R00416, EC 2.7.7.23). Catalysed by bifunctional UDP-N-acetylglucosamine pyrophosphorylase / glucosamine-1-phosphate N-acetyltransferase: glmU.
5. UDP-N-acetyl-alpha-D-glucosamine => UDP-N-acetyl-3-(1-carboxyvinyl)-D-glucosamine. Phosphoenolpyruvate + UDP-N-acetyl-alpha-D-glucosamine <=> UDP-N-acetyl-3-(1-carboxyvinyl)-D-glucosamine + Orthophosphate (R00660, EC 2.5.1.7). Catalysed by UDP-N-acetylglucosamine 1-carboxyvinyltransferase: XM25_00130.
6. UDP-N-acetyl-3-(1-carboxyvinyl)-D-glucosamine => UDP-N-acetylmuramate. UDP-N-acetylmuramate + NAD+ <=> UDP-N-acetyl-3-(1-carboxyvinyl)-D-glucosamine + NADH + H+ (R03191, EC 1.3.1.98). Catalysed by UDP-N-acetylmuramate dehydrogenase: XM25_08660. Alternatively: UDP-N-acetylmuramate + NADP+ <=> UDP-N-acetyl-3-(1-carboxyvinyl)-D-glucosamine + NADPH + H+ (R03192, EC 1.3.1.98). Catalysed by UDP-N-acetylmuramate dehydrogenase: XM25_08660.

[Reaction sequence 2]
1. alpha-D-Glucose => alpha-D-Glucose 6-phosphate. ATP + alpha-D-Glucose <=> ADP + alpha-D-Glucose 6-phosphate (R01786, EC 2.7.1.2). Catalysed by glucokinase: XM25_08580.
2. alpha-D-Glucose 6-phosphate <=> D-Glucose 1-phosphate. D-Glucose 1-phosphate <=> alpha-D-Glucose 6-phosphate (R00959, EC 5.4.2.2). Catalysed by phosphoglucomutase: XM25_11470.
3. D-Glucose 1-phosphate <=> UDP-glucose. UTP + D-Glucose 1-phosphate <=> Diphosphate + UDP-glucose (R00289, EC 2.7.7.9). Catalysed by UTP--glucose-1-phosphate uridylyltransferase: XM25_14695, XM25_08720.

[Reaction sequence 3]
1. UDP-glucose => UDP-glucuronate. UDP-glucose + H2O + 2 NAD+ <=> UDP-glucuronate + 2 NADH + 2 H+ (R00286, EC 1.1.1.22). Catalysed by UDPglucose 6-dehydrogenase: XM25_18690.
2. UDP-glucuronate <=> UDP-D-galacturonate (R01385, EC 5.1.3.6). Catalysed by UDP-glucuronate 4-epimerase: XM25_09780, CpsI (XM25_18705).

[Reaction sequence 4 (genes listed for only part of it)]
1. 1,6-Anhydro-N-acetyl-beta-muramate => N-Acetylmuramic acid 6-phosphate. ATP + 1,6-Anhydro-N-acetyl-beta-muramate + H2O <=> ADP + N-Acetylmuramic acid 6-phosphate (R12755, EC 2.7.1.170). Catalysed by anhydro-N-acetylmuramic acid kinase: XM25_03990.
2. N-Acetylmuramic acid 6-phosphate => N-Acetylmuramate. N-Acetylmuramic acid 6-phosphate + H2O <=> N-Acetylmuramate + Orthophosphate (R11785, EC 3.1.3.105). Catalysed by N-acetyl-D-muramate 6-phosphate phosphatase: XM25_01215.
3. N-Acetylmuramate => N-Acetylmuramic acid alpha-1-phosphate. Reaction R11024. No gene is listed for this step.
4. N-Acetylmuramic acid alpha-1-phosphate => UDP-N-acetylmuramate. N-Acetylmuramic acid alpha-1-phosphate + UTP <=> UDP-N-acetylmuramate + Diphosphate (R11025, EC 2.7.7.99). Catalysed by N-acetyl-alpha-D-muramate 1-phosphate uridylyltransferase: XM25_21395.

[Reaction sequence 5 (genes listed for only part of it)]
1. D-Mannose => D-Mannose 6-phosphate. Reaction R01326. No gene is listed for this step.
2. D-Mannose 6-phosphate <=> D-Mannose 1-phosphate (R01818, EC 5.4.2.8). Catalysed by phosphomannomutase: XM25_11515.
3. D-Mannose 1-phosphate <=> GDP-mannose. GTP + D-Mannose 1-phosphate <=> Diphosphate + GDP-mannose (R00885, EC 2.7.7.13). Catalysed by mannose-1-phosphate guanylyltransferase: cpsB (XM25_05375).

[Further reactions]
  N-Acetyl-D-glucosamine => N-Acetyl-D-glucosamine 6-phosphate. ATP + N-Acetyl-D-glucosamine <=> ADP + N-Acetyl-D-glucosamine 6-phosphate (R01201, EC 2.7.1.59). Catalysed by N-acetylglucosamine kinase: XM25_19360.
  UDP-glucose <=> UDP-alpha-D-galactose (R00291, EC 5.1.3.2). Catalysed by UDP-glucose 4-epimerase: XM25_20810, XM25_14690.
  D-Glucosamine 6-phosphate => D-Fructose 6-phosphate. D-Glucosamine 6-phosphate + H2O <=> D-Fructose 6-phosphate + Ammonia (R00765, EC 3.5.99.6). Catalysed by glucosamine-6-phosphate deaminase: XM25_03775.
  UDP-N-acetyl-alpha-D-glucosamine <=> UDP-N-acetyl-D-mannosamine (R00420, EC 5.1.3.14). Catalysed by UDP-N-acetylglucosamine 2-epimerase (non-hydrolysing): XM25_18695.
  N-Acetyl-D-mannosamine => N-Acetyl-D-mannosamine 6-phosphate. ATP + N-Acetyl-D-mannosamine <=> ADP + N-Acetyl-D-mannosamine 6-phosphate (R02705, EC 2.7.1.60). Catalysed by N-acetylmannosamine-6-phosphate 2-epimerase / N-acetylmannosamine kinase: XM25_02380.
  N-Acetyl-D-mannosamine 6-phosphate <=> N-Acetyl-D-glucosamine 6-phosphate. N-Acetyl-D-glucosamine 6-phosphate <=> N-Acetyl-D-mannosamine 6-phosphate (R02087, EC 5.1.3.9). Catalysed by N-acylglucosamine-6-phosphate 2-epimerase: XM25_03940, XM25_08865; N-acetylmannosamine-6-phosphate 2-epimerase / N-acetylmannosamine kinase: XM25_02380.
  N-Acetyl-D-glucosamine 6-phosphate => D-Glucosamine 6-phosphate. N-Acetyl-D-glucosamine 6-phosphate + H2O <=> D-Glucosamine 6-phosphate + Acetate (R02059, EC 3.5.1.25). Catalysed by N-acetylglucosamine-6-phosphate deacetylase: XM25_03785, XM25_05215, XM25_05410.
  D-Glucosamine => D-Glucosamine 6-phosphate. ATP + D-Glucosamine <=> ADP + D-Glucosamine 6-phosphate (R01961, EC 2.7.1.8). Catalysed by glucosamine kinase: XM25_19407.
  Chitobiose => N-Acetyl-D-glucosamine. Chitobiose + H2O <=> 2 N-Acetyl-D-glucosamine (R00022, EC 3.2.1.52). Catalysed by beta-N-acetylhexosaminidase: XM25_10630, XM25_21415, XM25_14095; hexosaminidase: XM25_17955, XM25_03385.
  N-Acetylmuramic acid 6-phosphate <=> N-Acetyl-D-glucosamine 6-phosphate. (R)-Lactate + N-Acetyl-D-glucosamine 6-phosphate <=> N-Acetylmuramic acid 6-phosphate + H2O (R08555, EC 4.2.1.126). Catalysed by N-acetylmuramic acid 6-phosphate etherase: XM25_03930, XM25_05395.
  alpha-D-Glucose 6-phosphate <=> beta-D-Fructose 6-phosphate (R02740, EC 5.3.1.9). Catalysed by glucose-6-phosphate isomerase: XM25_06840.
  alpha-D-Glucose 6-phosphate <=> D-Fructose 6-phosphate (R13199, EC 5.3.1.9). Catalysed by glucose-6-phosphate isomerase: XM25_06840.
  D-Glucose 1-phosphate <=> ADP-glucose. ATP + D-Glucose 1-phosphate <=> Diphosphate + ADP-glucose (R00948, EC 2.7.7.27). Catalysed by glucose-1-phosphate adenylyltransferase: XM25_11480.
  UDP-glucose => UDP-6-sulfoquinovose. UDP-glucose + Sulfite <=> UDP-6-sulfoquinovose + H2O (R05775, EC 3.13.1.1). Catalysed by UDP-sulfoquinovose synthase: XM25_06265.
  1,4-beta-D-Xylan => D-Xylose. D-Xylose + 1,4-beta-D-Xylan <=> 1,4-beta-D-Xylan + H2O (R01433, EC 3.2.1.37). Catalysed by xylan 1,4-beta-xylosidase: XM25_18160.
  Arabinan => L-Arabinose. Arabinan + H2O <=> Arabinan + L-Arabinose (R01762, EC 3.2.1.55). Catalysed by alpha-L-arabinofuranosidase: XM25_08945.
  D-Mannose => D-Mannose 6-phosphate. Protein N(pi)-phospho-L-histidine + D-Mannose <=> Protein histidine + D-Mannose 6-phosphate (R02630, EC 2.7.1.191). Catalysed by mannose PTS system EIIA component: XM25_20175.
  D-Fructose => D-Fructose 6-phosphate. ATP + D-Fructose <=> ADP + D-Fructose 6-phosphate (R00760, EC 2.7.1.4). Catalysed by fructokinase: XM25_14875.

[Other genes on the map]
  XM25_05300: N-acetylneuraminate lyase [K01639; EC 4.1.3.3]
  XM25_13460: oxidoreductase [K13020; EC 1.1.1.335]
  XM25_18700: Vi polysaccharide biosynthesis proteinVipA/TviB [K02474; EC 1.1.1.136, 1.1.1.-]

[Compounds on the reference map, across all species]
UDP-glucose; D-Glucose; UDP-N-acetyl-alpha-D-glucosamine; UDP-alpha-D-galactose; D-Fructose 6-phosphate; D-Fructose; GDP-mannose; D-Glucose 1-phosphate; CMP-N-acetylneuraminate; N-Acetyl-D-glucosamine; D-Mannose; UDP-glucuronate; D-Xylose; UDP-D-xylose; D-Glucuronate; UDP-N-acetyl-D-galactosamine; D-Arabinose; L-Arabinose; alpha-D-Glucose; N-Acetylneuraminate; D-Mannose 6-phosphate; GDP-L-fucose; D-Glucosamine; D-Galacturonate; D-Glucosamine 6-phosphate; N-Acetyl-D-glucosamine 6-phosphate; GDP-glucose; alpha-D-Galactose 1-phosphate; Chitin; ADP-glucose; CDP-glucose; UDP-D-galacturonate; D-Mannose 1-phosphate; N-Acetyl-D-mannosamine; alpha-D-Glucose 6-phosphate; Pectin; Chitosan; UDP-L-arabinose; GDP-D-mannuronate; alpha-D-Galactose; Ferricytochrome b5; Ferrocytochrome b5; L-Fucose; UDP-N-acetylmuramate; N-Acetyl-D-galactosamine; UDP-N-acetyl-D-mannosamine; CDP-4-dehydro-6-deoxy-D-glucose; GDP-4-dehydro-6-deoxy-D-mannose; UDP-apiose; Chitobiose; CDP-abequose; UDP-L-rhamnose; GDP-L-galactose; 1,4-beta-D-Xylan; Arabinan; N-Acetylmuramate; GDP-6-deoxy-D-talose; L-Fucose 1-phosphate; GDP-6-deoxy-D-mannose; N-Glycoloyl-neuraminate; CDP-3,6-dideoxy-D-glucose; CDP-3,6-dideoxy-D-mannose; CMP-N-glycoloylneuraminate; UDP-alpha-D-galactofuranose; beta-L-Arabinose 1-phosphate; 1-Phospho-alpha-D-galacturonate; UDP-4-dehydro-6-deoxy-D-glucose; N-Acetyl-D-mannosamine 6-phosphate; CDP-4-dehydro-3,6-dideoxy-D-glucose; N-Acetyl-alpha-D-glucosamine 1-phosphate; UDP-N-acetyl-2-amino-2-deoxy-D-glucuronate; UDP-2-acetamido-4-dehydro-2,6-dideoxyglucose; UDP-2-acetamido-4-amino-2,4,6-trideoxy-alpha-D-glucose; UDP-N-acetyl-3-(1-carboxyvinyl)-D-glucosamine; D-Glucuronate 1-phosphate; D-Glucosaminide; alpha-D-Glucosamine 1-phosphate; UDP-N-acetyl-D-mannosaminouronate; N-Acetylneuraminate 9-phosphate; D-Galactosamine 6-phosphate; UDP-6-sulfoquinovose; UDP-N-acetyl-D-galactosaminuronic acid; GDP-L-gulose; UDP-L-Ara4N; UDP-L-Ara4FN; UDP-L-Ara4O; Undecaprenyl phosphate alpha-L-Ara4FN; Undecaprenyl phosphate alpha-L-Ara4N; alpha-D-Arabinopyranose 1-phosphate; N-Acetylmuramic acid 6-phosphate; GDP-D-arabinopyranose; CDP-4-dehydro-3,6-dideoxy-D-glucose epimer; CDP-ascarylose; UDP-4-keto-rhamnose; N-Acetyl-alpha-D-galactosamine 1-phosphate; UDP-L-arabinofuranose; UDP-2,3-diacetamido-2,3-dideoxy-alpha-D-glucuronate; UDP-2,3-diacetamido-2,3-dideoxy-alpha-D-mannuronate; 1,6-Anhydro-N-acetyl-beta-muramate; UDP-2-acetamido-2,6-dideoxy-beta-L-arabino-hexos-4-ulose; UDP-4-amino-4,6-dideoxy-N-acetyl-beta-L-altrosamine; UDP-2,4-bis(acetamido)-2,4,6-trideoxy-beta-L-altropyranose; 2,4-Bis(acetamido)-2,4,6-trideoxy-beta-L-altropyranose; Pseudaminic acid; CMP-pseudaminic acid; UDP-N,N'-diacetylbacillosamine; UDP-2-acetamido-3-amino-2,3-dideoxy-alpha-D-glucuronate; UDP-2-acetamido-2-deoxy-alpha-D-ribo-hex-3-uluronate; N,N'-Diacetyllegionaminate; CMP-N,N'-diacetyllegionaminate; 2,4-Diacetamido-2,4,6-trideoxy-D-mannopyranose; GDP-4-amino-4,6-dideoxy-alpha-D-mannose; GDP-4-acetamido-4,6-dideoxy-alpha-D-mannose; 3-Deoxy-D-glycero-D-galacto-non-2-ulopyranosonate; N-Acetylmuramic acid alpha-1-phosphate; 3-Deoxy-D-glycero-D-galacto-non-2-ulopyranosonate 9-phosphate; CMP-3-deoxy-D-glycero-D-galacto-non-2-ulopyranosonate; alpha-D-Galactosamine 1-phosphate

Name of this pathway: Amino sugar and nucleotide sugar metabolism - Devosia sp. H5989
KEGG pathway deq00520
Class: Metabolism > Carbohydrate metabolism

[Modules complete in this genome]
  UDP-Glc biosynthesis, Glc => UDP-Glc (M00549)
  UDP-GlcNAc biosynthesis, prokaryotes, Fru-6P => UDP-GlcNAc (M00909)
  UDP-MurNAc biosynthesis, Fru-6P => UDP-MurNAc (M00995)
  UDP-GlcA/GalA biosynthesis, UDP-Glc => UDP-GlcA => UDP-GalA (M00999)

[Related pathways]
  Glycolysis / Gluconeogenesis; Pentose and glucuronate interconversions; Fructose and mannose metabolism; Galactose metabolism; Ascorbate and aldarate metabolism; Starch and sucrose metabolism; Polyketide sugar unit biosynthesis; Acarbose and validamycin biosynthesis; Lipopolysaccharide biosynthesis; Peptidoglycan biosynthesis
